LPS lipid A biosynthesis in Nocardioides zhouii

Class: Bacterial outer membrane biogenesis. Proteins placed by automatic annotation (unreviewed entries).

Member: glucosamine-1-phosphate N-acetyltransferase (EC 2.3.1.157); UDP-N-acetylglucosamine diphosphorylase (EC 2.7.7.23). Genes: glmU (EUA94_12755, A0A4Q2SW84)
  alpha-D-glucosamine 1-phosphate + acetyl-CoA = N-acetyl-alpha-D-glucosamine 1-phosphate + CoA + H(+) [RHEA:13725]
  N-acetyl-alpha-D-glucosamine 1-phosphate + UTP + H(+) = UDP-N-acetyl-alpha-D-glucosamine + diphosphate [RHEA:13509]
